Organism: Virgibacillus pantothenticus. Proteins placed by automatic annotation (unreviewed entries).

Member: phenylacetate--CoA ligase (EC 6.2.1.30). Genes: AFK71_13280 (A0A0L0QMH1)
  2-phenylacetate + ATP + CoA = phenylacetyl-CoA + AMP + diphosphate [RHEA:20956]

Pathway: phenylacetate degradation (aromatic compound metabolism) in Virgibacillus pantothenticus.
